EMBL GEMs Mycoplasma wenyonii str Massachusetts: Alternate Carbon Metabolism
Organism: Mycoplasma wenyonii str Massachusetts
15 reactions and 6 genes.
The model file names no subsystems; reactions are grouped by the subsystem or pathway that their identifiers have in BiGG, VMH, KEGG or MetaCyc, so a group may be only a fragment of its pathway.

1. S-Propane-1,2-diol facilitated transport (12PPDt)
   (S)-Propane-1,2-diol [extracellular space] <-> (S)-Propane-1,2-diol [cytosol]

2. Alcohol dehydrogenase (glycerol) (ALCD19), EC 1.1.1.72
   D-Glyceraldehyde + H+ + NADH <-> Glycerol + NAD+  (cytosol)

3. Glycerol kinase (GLYK), EC 2.7.1.30
   ATP + Glycerol -> ADP + Glycerol 3-phosphate + H+  (cytosol)
   Genes: WP_014850041.1

4. Glycerol-3-phosphate dehydrogenase (NADP) (G3PD2), EC 1.1.1.94
   Glycerol 3-phosphate + NADP+ <-> Dihydroxyacetone phosphate + H+ + NADPH  (cytosol)

5. Tagatose-bisphosphate aldolase (TGBPA), EC 4.1.2.40
   D-Tagatose 1,6-biphosphate <-> Dihydroxyacetone phosphate + Glyceraldehyde 3-phosphate  (cytosol)

6. Aldehyde dehydrogenase (acetaldehyde, NAD) (ALDD2x), EC 1.2.1.5
   Acetaldehyde + H2O + NAD+ -> Acetate + 2 H+ + NADH  (cytosol)
   Genes: WP_014849542.1

7. N-acetyl-D-mannosamine kinase (AMANK), EC 2.7.1.60
   N-Acetyl-D-mannosamine + ATP -> N-Acetyl-D-mannosamine 6-phosphate + ADP + H+  (cytosol)
   Genes: WP_014850124.1

8. N-acetylmannosamine 6-phosphate epimerase (AMANAPEr), EC 5.1.3.9
   N-Acetyl-D-mannosamine 6-phosphate <-> N-Acetyl-D-glucosamine 6-phosphate  (cytosol)

9. Galactitol-1-phosphate dehydrogenase (GLTPD), EC 1.1.1.251, 1.1.1.
   Galactitol 1-phosphate + NAD+ <-> H+ + NADH + D-Tagatose 6-phosphate  (cytosol)

10. Phosphofructokinase (PFK_2), EC 2.7.1.56
   ATP + D-Tagatose 6-phosphate -> ADP + H+ + D-Tagatose 1,6-biphosphate  (cytosol)
   Genes: WP_014849750.1

11. Phosphoglucomutase (PGMT), EC 5.4.2.5
   D-Glucose 1-phosphate <-> D-Glucose 6-phosphate  (cytosol)
   Genes: WP_014849702.1

12. Phosphomannomutase (PMANM), EC 5.4.2.8
   D-Mannose 1-phosphate <-> D-Mannose 6-phosphate  (cytosol)
   Genes: WP_014849562.1

13. Mannose-6-phosphate isomerase (MAN6PI), EC 5.3.1.8
   D-Mannose 6-phosphate <-> D-Fructose 6-phosphate  (cytosol)

14. Phosphopentomutase (PPM), EC 5.4.2, 5.4.2.2, 5.4.2.7
   Alpha-D-Ribose 1-phosphate <-> Alpha-D-Ribose 5-phosphate  (cytosol)

15. Ribokinase (RBK), EC 2.7.1.15
   ATP + D-Ribose -> ADP + H+ + Alpha-D-Ribose 5-phosphate  (cytosol)

Genes: WP_014849542.1, WP_014850124.1, WP_014850041.1, WP_014849750.1, WP_014849702.1, WP_014849562.1